GMP biosynthesis in Corynebacterium glaucum

Class: Purine metabolism. Proteins placed by automatic annotation (unreviewed entries).

Sub-pathway: GMP from XMP (L-Gln route)
Step 1 of 1: GMP synthase (glutamine-hydrolyzing) (EC 6.3.5.2). Genes: guaA1 (CGLAU_02335, A0A1Q2HUE1)
  XMP + L-glutamine + ATP + H2O = GMP + L-glutamate + AMP + diphosphate + 2 H(+) [RHEA:11680]
